Organism: Phaeocystidibacter luteus. Proteins placed by automatic annotation (unreviewed entries).

Sub-pathway: 5-aminolevulinate from L-glutamyl-tRNA(Glu)
Step 1 of 2: glutamyl-tRNA reductase (EC 1.2.1.70). Genes: hemA (F8C67_12800, A0A6N6RKI2)
  (S)-4-amino-5-oxopentanoate + tRNA(Glu) + NADP(+) = L-glutamyl-tRNA(Glu) + NADPH + H(+) [RHEA:12344]
Step 2 of 2: glutamate-1-semialdehyde 2,1-aminomutase (EC 5.4.3.8). Genes: hemL (F8C67_12770, A0A6N6RD96)
  (S)-4-amino-5-oxopentanoate = 5-aminolevulinate [RHEA:14265]

Sub-pathway: coproporphyrinogen-III from 5-aminolevulinate
Step 1 of 4: porphobilinogen synthase (EC 4.2.1.24). Genes: hemB (F8C67_12775, A0A6N6REM6)
  2 5-aminolevulinate = porphobilinogen + 2 H2O + H(+) [RHEA:24064]
Step 3 of 4: uroporphyrinogen-III synthase (EC 4.2.1.75). Genes: F8C67_12790 (A0A6N6RJE0)
  hydroxymethylbilane = uroporphyrinogen III + H2O [RHEA:18965]
Step 4 of 4: uroporphyrinogen decarboxylase (EC 4.1.1.37). Genes: hemE (F8C67_12785, A0A6N6RDG2)
  uroporphyrinogen III + 4 H(+) = coproporphyrinogen III + 4 CO2 [RHEA:19865]

Sub-pathway: protoporphyrinogen-IX from coproporphyrinogen-III (AdoMet route)
Step 1 of 1: coproporphyrinogen dehydrogenase (EC 1.3.98.3). Genes: hemN (F8C67_07020, A0A6N6RJ25)
  coproporphyrinogen III + 2 S-adenosyl-L-methionine = protoporphyrinogen IX + 2 5'-deoxyadenosine + 2 L-methionine + 2 CO2 [RHEA:15425]

Sub-pathway: protoporphyrin-IX from protoporphyrinogen-IX
Step 1 of 1. Genes: F8C67_06990 (A0A6N6RGV6)
  protoporphyrinogen IX + 3 A = protoporphyrin IX + 3 AH2 [RHEA:62000]

Pathway: protoporphyrin-IX biosynthesis (porphyrin-containing compound metabolism) in Phaeocystidibacter luteus.
